UDP-alpha-D-glucuronate biosynthesis in Allobrachymonas denitrificans DSM 15123

Class: Nucleotide-sugar biosynthesis. Proteins placed by automatic annotation (unreviewed entries).

Sub-pathway: UDP-alpha-D-glucuronate from UDP-alpha-D-glucose
Step 1 of 1: UDP-glucose 6-dehydrogenase (EC 1.1.1.22). Genes: SAMN02745977_00823 (A0A1H8EUC0)
  UDP-alpha-D-glucose + 2 NAD(+) + H2O = UDP-alpha-D-glucuronate + 2 NADH + 3 H(+) [RHEA:23596]
